# Protein biosynthesis > ribosome biogenesis > large ribosomal subunit (LSU) > LSU processome > pre-60S ribosomal subunit nuclear export > export factor (MRT4)

Organism: Lotus japonicus
Source: MapMan bin assignment (PLAZA 5.0)

Genes assigned to this bin (1):
- Lj6g0011327

Identifier: 17.1.2.2.2.6
Parent bin: Protein biosynthesis > ribosome biogenesis > large ribosomal subunit (LSU) > LSU processome > pre-60S ribosomal subunit nuclear export
